Pathway: Base excision repair - Sphingopyxis indica
KEGG pathway sina03410
Organism: Sphingopyxis indica (Prokaryotes > Bacteria > Alphaproteobacteria > Sphingopyxis)
Derived from the reference map by orthology, which does not show that the pathway is active here.
Only part of this genome's gene assignments is listed here.
Class: Genetic Information Processing > Replication and repair

Base excision repair (BER) is the predominant DNA damage repair pathway for the processing of small base lesions, derived from oxidation and alkylation damages. BER is normally defined as DNA repair initiated by lesion-specific DNA glycosylases and completed by either of the two sub-pathways: short-patch BER where only one nucleotide is replaced and long-patch BER where 2-13 nucleotides are replaced. Each sub-pathway of BER relies on the formation of protein complexes that assemble at the site of the DNA lesion and facilitate repair in a coordinated fashion. This process of complex formation appears to provide an increase in specificity and efficiency to the BER pathway, thereby facilitating the maintenance of genome integrity by preventing the accumulation of highly toxic repair intermediates.

Genes
xth (KNJ79_16320): exodeoxyribonuclease III [K01142; EC 3.1.11.2]
KNJ79_21545: exodeoxyribonuclease III [K01142; EC 3.1.11.2]
KNJ79_14635: DNA-3-methyladenine glycosylase 2 family protein [K01247; EC 3.2.2.21]
ligA (KNJ79_03550): NAD-dependent DNA ligase LigA [K01972; EC 6.5.1.2]
polA (KNJ79_13230): DNA polymerase I [K02335; EC 2.7.7.7]
KNJ79_17635: A/G-specific adenine glycosylase [K03575; EC 3.2.2.31]
ung (KNJ79_01505): uracil-DNA glycosylase [K03648; EC 3.2.2.27]
recJ (KNJ79_01940): single-stranded-DNA-specific exonuclease [K07462; EC 3.1.-.-]
mutM (KNJ79_18610): bifunctional DNA-formamidopyrimidine glycosylase/DNA-(apurinic or apyrimidinic site) lyase [K10563; EC 3.2.2.23, 4.2.99.18]
nth (KNJ79_18965): endonuclease III [K10773; EC 3.2.2.-, 4.2.99.18]
KNJ79_08220: uracil-DNA glycosylase [K21929; EC 3.2.2.27]
KNJ79_09890: uracil-DNA glycosylase [K21929; EC 3.2.2.27]
